Organism: Mycobacterium parmense. Proteins placed by automatic annotation (unreviewed entries).

Member: UDP-N-acetylglucosamine diphosphorylase (EC 2.7.7.23); glucosamine-1-phosphate N-acetyltransferase (EC 2.3.1.157). Genes: glmU (MPRM_55100, A0A7I7Z2Y2)
  N-acetyl-alpha-D-glucosamine 1-phosphate + UTP + H(+) = UDP-N-acetyl-alpha-D-glucosamine + diphosphate [RHEA:13509]
  alpha-D-glucosamine 1-phosphate + acetyl-CoA = N-acetyl-alpha-D-glucosamine 1-phosphate + CoA + H(+) [RHEA:13725]

Pathway: LPS lipid A biosynthesis (bacterial outer membrane biogenesis) in Mycobacterium parmense.
